Pathway: Chlorocyclohexane and chlorobenzene degradation - Fontisubflavum oceani
KEGG pathway rhoc00361
Organism: Fontisubflavum oceani (Prokaryotes > Bacteria > Alphaproteobacteria > Fontisubflavum)
Derived from the reference map by orthology, which does not show that the pathway is active here.
Class: Metabolism > Xenobiotics biodegradation and metabolism

Reactions
- Chloroacetic acid => Glycolate. Chloroacetic acid + H2O <=> Glycolate + Hydrochloric acid (R05287, EC 3.8.1.2, 3.8.1.3). Catalysed by 2-haloacid dehalogenase: QTA57_11740; haloacetate dehalogenase: QTA57_03990.
- 4-Chlorocatechol => 5-Chloro-2-hydroxymuconic semialdehyde. 4-Chlorocatechol + Oxygen <=> 5-Chloro-2-hydroxymuconic semialdehyde (R05406, EC 1.13.11.2). Catalysed by catechol 2,3-dioxygenase: QTA57_01690.
